Cadherin signaling - Hyla sarda (Sardinian treefrog)
KEGG pathway hsq04519
Organism: Hyla sarda (Sardinian treefrog) (Eukaryotes > Animals > Amphibians > Anura)
The steps and any description are KEGG's general ones. This genome's genes are matched to them by orthology.
Only part of this genome's gene assignments is listed here.

[Interactions and regulation (reference wiring, genes placed by orthology)]
The complex of WASF1 + ABI2 + BRK1 + NCKAP1/NCKAP1L + CYFIP2/CYFIP1 activates ARPC5 group (ARPC5, ARPC5L, ARPC4, ARPC3, ARPC1A, ARPC1B, ACTR3, ACTR2).
ARPC5 group activates ACTB/ACTG1/130355418 [ACTB_G1].
WNT16 group (WNT16, WNT4, WNT1, WNT2B, WNT2, WNT5B, WNT5A, WNT6, WNT10A, WNT10B, WNT11, 130291003 [WNT11]) activates the complex of LRP6/130277129 [LRP5_6] + FZD10 group (FZD10, FZD9, FZD2, FZD8, FZD5, FZD3, FZD1, FZD7, FZD4).
The complex of LRP6/130277129 [LRP5_6] + FZD10 group activates DVL1/DVL2/DVL3.
DVL1/DVL2/DVL3 inhibits the complex of 130294025 [AXIN2] + APC.
CDH4 group (CDH4, CDH11, CDH12, CDH23) dissociates from CTNND1/CTNND2 and CTNNB1.
CTNND1/CTNND2 activates VAV3.
CTNND1/CTNND2 inhibits RHOA/RHOC/130291683 [RHOA].
VAV3 activates CDC42 and RAC1/RAC2.
RHOA/RHOC/130291683 [RHOA] activates ROCK1/ROCK2.
ROCK1/ROCK2 indirectly activates CHUK/IKBKB.
CTNNB1 indirectly activates CTNNB1.
CTNNB1 dissociates from CTNNA1/CTNNA2/130296517 [CTNNA].
CTNNB1 activates the complex of LEF1 + EP300/CREBBP.
CTNNA1/CTNNA2/130296517 [CTNNA] inhibits CHUK/IKBKB.
130294025 [AXIN2] activates the complex of APC + CSNK1A1.
PTK2B inhibits RAC1/RAC2.
RAC1/RAC2 activates WASF1.
CDH4 group binds CTNNB1, JUP and CTNND1/CTNND2.
CDH4 group activates FGFR1, FLT4, IGF1R and PDGFRA.
CTNND1/CTNND2 activates ARHGAP35.
ARHGAP35 inhibits RHOA/RHOC/130291683 [RHOA].
JUP binds CTNNA1/CTNNA2/130296517 [CTNNA].
CTNNA1/CTNNA2/130296517 [CTNNA] binds 130276295 [AJUBA], ACTB/ACTG1/130355418 [ACTB_G1] and AFDN group (AFDN, VCL, ACTN1, 130291453 [ACTN1_4]).
CTNNA1/CTNNA2/130296517 [CTNNA] activates NF2.
130276295 [AJUBA] indirectly activates the complex of TEAD1/TEAD2 + WWTR1.
AFDN group binds ACTB/ACTG1/130355418 [ACTB_G1].
CTNNB1 binds CTNNA1/CTNNA2/130296517 [CTNNA].
NF2 activates SAV1.
PCDH1 group (PCDH1, PCDH11X, PCDH9, PCDH7) inhibits PPP1CC/PPP1CB/130283947 [PPP1C] and CTNNB1.
PCDH19 indirectly activates the complex of APC + CSNK1A1.
MAPK12 group (MAPK12, MAPK11, 130275949 [P38], 130356316 [P38]) activates TAOK3/TAOK1.
PCDH19 binds GABRA1 group (GABRA1, GABRA5, GABRA2, GABRB3, GABRB1, GABRG2, GABRG3, 130267247 [GABRB], 130281748 [GABRP], 130291597 [GABRQ]) and the complex of WASF1 + ABI2 + BRK1 + NCKAP1/NCKAP1L + CYFIP2/CYFIP1.
The complex of WASF1 + ABI2 + BRK1 + NCKAP1/NCKAP1L + CYFIP2/CYFIP1 activates ARPC5 group.
ACTB/ACTG1/130355418 [ACTB_G1] indirectly activates GABRA1 group.
SHOC2 activates RRAS group (RRAS, RRAS2, MRAS, HRAS, KRAS, NRAS, 130293178 [KRAS]).
RRAS group activates RAF1.
RAF1 activates MAP2K1/MAP2K2 by phosphorylation.
MAP2K1/MAP2K2 activates MAPK1 by phosphorylation.
CDH23 binds USH1G.
USH1G binds MYO7A.
WNT16 group activates the complex of LRP6/130277129 [LRP5_6] + FZD10 group.
The complex of LRP6/130277129 [LRP5_6] + FZD10 group indirectly activates CTNNB1.
CTNNB1 activates the complex of LEF1 + EP300/CREBBP.
JUP inhibits CTNNB1.
The complex of PKP3 + JUP binds DES/VIM.
FAT4 binds PALS1 and ATN1/RERE.
CELSR3/CELSR1 binds the complex of CELSR3/CELSR1 + VANGL2.
FAT1/FAT3 binds ATN1/RERE and ABI2 group (ABI2, NCKAP1, NCKAP1L, CYFIP2, CYFIP1, BRK1, WASF1).
VANGL2 activates PRICKLE2/PRICKLE1.
WNT5B group (WNT5B, WNT5A, WNT11, 130291003 [WNT11]) activates the complex of CELSR3/CELSR1 + FZD10 group.
The complex of CELSR3/CELSR1 + FZD10 group activates the complex of DVL1/DVL2/DVL3 + ANKRD6.
The complex of DVL1/DVL2/DVL3 + ANKRD6 activates DAAM1/DAAM2.
The complex of DVL1/DVL2/DVL3 + ANKRD6 indirectly activates RAC1/RAC2.
DAAM1/DAAM2 dissociates from RHOA/RHOC/130291683 [RHOA].
RHOA/RHOC/130291683 [RHOA] indirectly activates MAPK10.
RAC1/RAC2 indirectly activates MAPK10.

[Genes]
WNT2B (130356573): wingless-type MMTV integration site family, member 2 [K00182]
WNT2 (130369102): wingless-type MMTV integration site family, member 2 [K00182]
WNT4 (130293705): wingless-type MMTV integration site family, member 4 [K00408]
WNT5B (130267729): wingless-type MMTV integration site family, member 5 [K00444]
WNT5A (130275850): wingless-type MMTV integration site family, member 5 [K00444]
WNT6 (130284768): wingless-type MMTV integration site family, member 6 [K00445]
WNT10A (130285260): wingless-type MMTV integration site family, member 10 [K01357]
WNT10B (130358674): wingless-type MMTV integration site family, member 10 [K01357]
130291003: wingless-type MMTV integration site family, member 11 [K01384]
WNT11 (130358238): wingless-type MMTV integration site family, member 11 [K01384]
WNT16 (130369087): wingless-type MMTV integration site family, member 16 [K01558]
APC (130288856): adenomatosis polyposis coli protein [K02085]
CTNNB1 (130273569): catenin beta 1 [K02105]
FZD2 (130296223): frizzled 2 [K02235]
FZD3 (130361157): frizzled 3 [K02329]
DVL1 (130293980): segment polarity protein dishevelled [K02353]
DVL2 (130343139): segment polarity protein dishevelled [K02353]
DVL3 (130361919): segment polarity protein dishevelled [K02353]
FZD4 (130358310): frizzled 4 [K02354]
FZD8 (130273157): frizzled 5/8 [K02375]
FZD5 (130284628): frizzled 5/8 [K02375]
FZD1 (130272976): frizzled 1/7 [K02432]
FZD7 (130284693): frizzled 1/7 [K02432]
HRAS (130276989): GTPase HRas [K02833]
FZD10 (130309694): frizzled 9/10 [K02842]
FZD9 (130356737): frizzled 9/10 [K02842]
LRP6 (130267767): low density lipoprotein receptor-related protein 5/6 [K03068]
130277129: low density lipoprotein receptor-related protein 5/6 [K03068]
WNT1 (130358675): wingless-type MMTV integration site family, member 1 [K03209]
FGFR1 (130367929): fibroblast growth factor receptor 1 [K04362; EC 2.7.10.1]
PDGFRA (130356494): platelet-derived growth factor receptor alpha [K04363; EC 2.7.10.1]
RAF1 (130275802): RAF proto-oncogene serine/threonine-protein kinase [K04366; EC 2.7.11.1]
MAP2K1 (130368276): mitogen-activated protein kinase kinase 1 [K04368; EC 2.7.12.2]
MAP2K2 (130369125): mitogen-activated protein kinase kinase 2 [K04369; EC 2.7.12.2]
MAPK1 (130282993): mitogen-activated protein kinase 1/3 [K04371; EC 2.7.11.24]
130294025: axin 2 [K04385]
RAC1 (130285048): Ras-related C3 botulinum toxin substrate 1 [K04392]
CDC42 (130294649): cell division control protein 42 [K04393]
TAOK3 (130285598): thousand and one amino acid protein kinase [K04429; EC 2.7.11.1]
TAOK1 (130356897): thousand and one amino acid protein kinase [K04429; EC 2.7.11.1]
MAPK10 (130363909): mitogen-activated protein kinase 8/9/10 (c-Jun N-terminal kinase) [K04440; EC 2.7.11.24]
130275949: p38 MAP kinase [K04441; EC 2.7.11.24]
130356316: p38 MAP kinase [K04441; EC 2.7.11.24]
MAPK12 (130369054): p38 MAP kinase [K04441; EC 2.7.11.24]
MAPK11 (130369055): p38 MAP kinase [K04441; EC 2.7.11.24]
CHUK (130282718): inhibitor of nuclear factor kappa-B kinase subunit alpha [K04467; EC 2.7.11.10]
LEF1 (130361420): lymphoid enhancer-binding factor 1 [K04492]
EP300 (130275586): E1A/CREB-binding protein [K04498; EC 2.3.1.48]
CREBBP (130284005): E1A/CREB-binding protein [K04498; EC 2.3.1.48]
PSEN1 (130295470): presenilin 1 [K04505; EC 3.4.23.-]
VANGL2 (130295147): vang-like [K04510]
PRICKLE2 (130275909): prickle [K04511]
PRICKLE1 (130369143): prickle [K04511]
DAAM1 (130295785): dishevelled associated activator of morphogenesis [K04512]
DAAM2 (130363190): dishevelled associated activator of morphogenesis [K04512]
RHOA (130276213): Ras homolog gene family, member A [K04513]
130291683: Ras homolog gene family, member A [K04513]
RHOC (130356580): Ras homolog gene family, member A [K04513]
ROCK1 (130273999): Rho-associated protein kinase 1 [K04514; EC 2.7.11.39]
130362520: presenilin 2 [K04522; EC 3.4.23.-]
CELSR1 (130369029): cadherin EGF LAG seven-pass G-type receptor 1 [K04600]
CELSR3 (130276011): cadherin EGF LAG seven-pass G-type receptor 3 [K04602]
130273220: voltage-gated sodium channel type V alpha [K04838]
SCN2B (130293728): voltage-gated sodium channel type II beta [K04846]
IGF1R (130368329): insulin-like growth factor 1 receptor [K05087; EC 2.7.10.1]
FLT4 (130267356): FMS-like tyrosine kinase 4 [K05097; EC 2.7.10.1]
RYK (130361429): RYK receptor-like tyrosine kinase [K05128; EC 2.7.10.1]
GABRA1 (130267244): gamma-aminobutyric acid receptor subunit alpha [K05175]
GABRA5 (130355583): gamma-aminobutyric acid receptor subunit alpha [K05175]
GABRA2 (130356193): gamma-aminobutyric acid receptor subunit alpha [K05175]
130267247: gamma-aminobutyric acid receptor subunit beta [K05181]
GABRB3 (130355584): gamma-aminobutyric acid receptor subunit beta [K05181]
GABRB1 (130356216): gamma-aminobutyric acid receptor subunit beta [K05181]
GABRG2 (130267241): gamma-aminobutyric acid receptor subunit gamma [K05186]
GABRG3 (130355581): gamma-aminobutyric acid receptor subunit gamma [K05186]
130281748: gamma-aminobutyric acid receptor subunit pi [K05189]
130291597: gamma-aminobutyric acid receptor subunit theta [K05192]
ATN1 (130281560): atrophin-1 (dentatorubral-pallidoluysian atrophy protein) [K05626]
RERE (130294533): arginine-glutamic acid dipeptide repeats protein [K05628]
CTNND1 (130282684): catenin (cadherin-associated protein), delta 1 [K05690]
CTNNA1 (130267186): catenin alpha [K05691]
130296517: catenin alpha [K05691]
CTNNA2 (130333164): catenin alpha [K05691]
ACTB (130285159): actin beta/gamma 1 [K05692]
ACTG1 (130297342): actin beta/gamma 1 [K05692]
130355418: actin beta/gamma 1 [K05692]
130291453: actinin alpha 1/4 [K05699]
ACTN1 (130295830): actinin alpha 1/4 [K05699]
VCL (130282720): vinculin [K05700]
AFDN (130362425): afadin [K05702]
PTK2 (130274468): focal adhesion kinase 1 [K05725; EC 2.7.10.2]
VAV3 (130275434): guanine nucleotide exchange factor VAV [K05730]
ARHGAP35 (130290890): glucocorticoid receptor DNA-binding factor 1 [K05732]
CYFIP2 (130267487): cytoplasmic FMR1 interacting protein [K05749]
CYFIP1 (130355572): cytoplasmic FMR1 interacting protein [K05749]
NCKAP1 (130285021): NCK-associated protein 1 [K05750]
NCKAP1L (130358871): NCK-associated protein 1 [K05750]
ABI2 (130283887): abl interactor 2 [K05751]
BRK1 (130276131): chromosome 3 open reading frame 10 [K05752]
WASF1 (130362198): WAS protein family, member 1 [K05753]
ARPC5 (130282910): actin related protein 2/3 complex, subunit 5 [K05754]
ARPC5L (130290428): actin related protein 2/3 complex, subunit 5 [K05754]
ARPC4 (130275967): actin related protein 2/3 complex, subunit 4 [K05755]
ARPC3 (130309751): actin related protein 2/3 complex, subunit 3 [K05756]
ARPC1A (130284534): actin related protein 2/3 complex, subunit 1A/1B [K05757]
ARPC1B (130284739): actin related protein 2/3 complex, subunit 1A/1B [K05757]
PTK2B (130361146): focal adhesion kinase 2 [K05871; EC 2.7.10.2]
PALS1 (130295858): MAGUK p55 subfamily member 5 [K06091]
PSENEN (130349364): presenilin enhancer 2 [K06170]
APH1A (130295329): gamma-secretase subunit APH-1 [K06172]
130283947: serine/threonine-protein phosphatase PP1 catalytic subunit [K06269; EC 3.1.3.16]
PPP1CC (130285028): serine/threonine-protein phosphatase PP1 catalytic subunit [K06269; EC 3.1.3.16]
PPP1CB (130363157): serine/threonine-protein phosphatase PP1 catalytic subunit [K06269; EC 3.1.3.16]
YWHAE (130356746): 14-3-3 protein epsilon [K06630]
ADAM10 (130368580): disintegrin and metalloproteinase domain-containing protein 10 [K06704; EC 3.4.24.81]
CDH4 (130296743): cadherin 4, type 1, R-cadherin [K06797]
CDH11 (130276563): cadherin 11, type 2, OB-cadherin [K06803]
CDH12 (130273715): cadherin 12, type 2, N-cadherin 2 [K06804]
CDH23 (130282464): cadherin 23 [K06813]
IKBKB (130367938): inhibitor of nuclear factor kappa-B kinase subunit beta [K07209; EC 2.7.11.10]
GJA1 (130362265): gap junction alpha-1 protein [K07372]
VIM (130273036): vimentin [K07606]
DES (130285528): desmin [K07610]
KRAS (130267787): GTPase KRas [K07827]
130293178: GTPase KRas [K07827]
NRAS (130356610): GTPase NRas [K07828]
RRAS (130293582): Ras-related protein R-Ras2 [K07830]
RRAS2 (130342881): Ras-related protein R-Ras2 [K07830]
MRAS (130284786): Ras-related protein M-Ras [K07831]
RAC2 (130275762): Ras-related C3 botulinum toxin substrate 2 [K07860]
CSNK1A1 (130369455): casein kinase 1, alpha [K08957; EC 2.7.11.1]
TEAD1 (130277344): transcriptional enhancer factor [K09448]
TEAD2 (130293398): transcriptional enhancer factor [K09448]
JUP (130297074): junction plakoglobin [K10056]
MYO7A (130358229): myosin VIIa [K10359]
YWHAZ (130274315): 14-3-3 protein beta/theta/zeta [K16197]
YWHAB (130296689): 14-3-3 protein beta/theta/zeta [K16197]
YWHAQ (130361322): 14-3-3 protein beta/theta/zeta [K16197]
YWHAH (130282495): 14-3-3 protein gamma/eta [K16198]
YWHAG (130355926): 14-3-3 protein gamma/eta [K16198]
PCDH1 (130267381): protocadherin delta 1 [K16498]
PCDH11X (130290839): protocadherin delta 1 [K16498]
PCDH9 (130355409): protocadherin delta 1 [K16498]
PCDH7 (130355675): protocadherin delta 1 [K16498]
FAT1 (130357005): protocadherin Fat 1/3 [K16506]
FAT3 (130358327): protocadherin Fat 1/3 [K16506]
FAT4 (130361134): protocadherin Fat 4 [K16669]
130276295: LIM domain-containing protein [K16682]
NF2 (130279483): merlin [K16684]
SAV1 (130295583): scaffold protein salvador [K16686]
WWTR1 (130361631): WW domain-containing transcription regulator protein 1 [K16820]
ACTR2 (130362857): actin-related protein 2 [K17260]
ROCK2 (130361339): Rho-associated protein kinase 2 [K17388; EC 2.7.11.39]
ACTR3 (130285103): actin-related protein 3 [K18584]
SHOC2 (130281817): leucine-rich repeat protein SHOC2 [K19613]
ANKRD6 (130362113): ankyrin repeat domain-containing protein 6 [K21435]
USH1G (130297509): Usher syndrome type-1G protein [K21878]
TMC2 (130273577): transmembrane channel-like protein [K21988]
130362012: transmembrane channel-like protein [K21988]
TMC3 (130367397): transmembrane channel-like protein [K21988]
CTNND2 (130273403): catenin delta-2 [K23491]
CIB2 (130368744): calcium and integrin-binding protein 2 [K23837]
LHFPL4 (130275955): LHFPL tetraspan subfamily member protein [K23893]
130290506: LHFPL tetraspan subfamily member protein [K23893]
LHFPL2 (130293078): LHFPL tetraspan subfamily member protein [K23893]
LHFPL5 (130355430): LHFPL tetraspan subfamily member protein [K23893]
LHFPL6 (130358567): LHFPL tetraspan subfamily member protein [K23893]
LHFPL3 (130368973): LHFPL tetraspan subfamily member protein [K23893]
PCDH19 (130292032): protocadherin-19, delta 2 [K28837]
PKP3 (130276895): plakophilin 3 [K28841]
